A KEGG organism pathway
Organism: Mogibacterium neglectum (Prokaryotes > Bacteria > Clostridia > Mogibacterium)
Genes are placed on KEGG's reference pathway by orthology. The organism may not use every step.
Only part of this genome's gene assignments is listed here.

Reactions
* GTP => Formamidopyrimidine nucleoside triphosphate. GTP + H2O <=> Formamidopyrimidine nucleoside triphosphate (R00428, EC 3.5.4.16). Catalysed by GTP cyclohydrolase IA: folE (QU661_03905).
* Formamidopyrimidine nucleoside triphosphate => 2,5-Diaminopyrimidine nucleoside triphosphate. Formamidopyrimidine nucleoside triphosphate + H2O <=> 2,5-Diaminopyrimidine nucleoside triphosphate + Formate (R05046, EC 3.5.4.16). Catalysed by GTP cyclohydrolase IA: folE.
* 2,5-Diaminopyrimidine nucleoside triphosphate <=> 2,5-Diamino-6-(5'-triphosphoryl-3',4'-trihydroxy-2'-oxopentyl)-amino-4-oxopyrimidine (R05048, EC 3.5.4.16). Catalysed by GTP cyclohydrolase IA: folE.
* 2,5-Diamino-6-(5'-triphosphoryl-3',4'-trihydroxy-2'-oxopentyl)-amino-4-oxopyrimidine => 7,8-Dihydroneopterin 3'-triphosphate. 7,8-Dihydroneopterin 3'-triphosphate + H2O <=> 2,5-Diamino-6-(5'-triphosphoryl-3',4'-trihydroxy-2'-oxopentyl)-amino-4-oxopyrimidine (R04639, EC 3.5.4.16). Catalysed by GTP cyclohydrolase IA: folE.
* 7,8-Dihydroneopterin => 6-(Hydroxymethyl)-7,8-dihydropterin. 7,8-Dihydroneopterin <=> Glycolaldehyde + 6-(Hydroxymethyl)-7,8-dihydropterin (R03504, EC 4.1.2.25). Catalysed by dihydroneopterin aldolase / 2-amino-4-hydroxy-6-hydroxymethyldihydropteridine diphosphokinase: folK (QU661_03920).
* 6-(Hydroxymethyl)-7,8-dihydropterin => 6-Hydroxymethyl-7,8-dihydropterin diphosphate. ATP + 6-(Hydroxymethyl)-7,8-dihydropterin <=> AMP + 6-Hydroxymethyl-7,8-dihydropterin diphosphate (R03503, EC 2.7.6.3). Catalysed by dihydroneopterin aldolase / 2-amino-4-hydroxy-6-hydroxymethyldihydropteridine diphosphokinase: folK.
* 6-(Hydroxymethyl)-7,8-dihydropterin => Dihydropteroate. 6-(Hydroxymethyl)-7,8-dihydropterin + 4-Aminobenzoate <=> Dihydropteroate + H2O (R03066, EC 2.5.1.15). Catalysed by dihydropteroate synthase: folP (QU661_03915).
* 6-Hydroxymethyl-7,8-dihydropterin diphosphate => Dihydropteroate. 6-Hydroxymethyl-7,8-dihydropterin diphosphate + 4-Aminobenzoate <=> Diphosphate + Dihydropteroate (R03067, EC 2.5.1.15). Catalysed by dihydropteroate synthase: folP.
* Dihydropteroate => Dihydrofolate. ATP + Dihydropteroate + L-Glutamate <=> ADP + Orthophosphate + Dihydrofolate (R02237, EC 6.3.2.12, 6.3.2.17). Catalysed by dihydrofolate synthase / folylpolyglutamate synthase: QU661_05500.
* Tetrahydrofolate <=> THF-L-glutamate. ATP + Tetrahydrofolate + L-Glutamate <=> ADP + Orthophosphate + THF-L-glutamate (R00942, EC 6.3.2.17). Catalysed by dihydrofolate synthase / folylpolyglutamate synthase: QU661_05500.
* THF-polyglutamate <=> THF-polyglutamate. ATP + THF-polyglutamate(n) + L-Glutamate <=> ADP + Orthophosphate + THF-polyglutamate(n+1) (R04241, EC 6.3.2.17). Catalysed by dihydrofolate synthase / folylpolyglutamate synthase: QU661_05500.

This pathway is Folate biosynthesis - Mogibacterium neglectum.
KEGG pathway mnl00790
Class: Metabolism > Metabolism of cofactors and vitamins
